Organism: Blastococcus mobilis. Proteins placed by automatic annotation (unreviewed entries).

Sub-pathway: FAD from FMN
Step 1 of 1: FAD synthase (EC 2.7.7.2); riboflavin kinase (EC 2.7.1.26). Genes: SAMN06272737_1317 (A0A238ZNF8)
  FMN + ATP + H(+) = FAD + diphosphate [RHEA:17237]
  riboflavin + ATP = FMN + ADP + H(+) [RHEA:14357]

Pathway: FAD biosynthesis (cofactor biosynthesis) in Blastococcus mobilis.
